NAD(+) biosynthesis in Paenacidovorax monticola

Class: Cofactor biosynthesis. Proteins placed by automatic annotation (unreviewed entries).

Sub-pathway: NAD(+) from deamido-NAD(+) (L-Gln route)
Step 1 of 1: NAD(+) synthase (glutamine-hydrolyzing) (EC 6.3.5.1). Genes: nadE (H9L24_07100, A0A7H0HJ64)
  deamido-NAD(+) + L-glutamine + ATP + H2O = L-glutamate + AMP + diphosphate + NAD(+) + H(+) [RHEA:24384]

Sub-pathway: iminoaspartate from L-aspartate (oxidase route)
Step 1 of 1: L-aspartate oxidase (EC 1.4.3.16). Genes: nadB (H9L24_10970, A0A7H0HKW8)
  L-aspartate + O2 = iminosuccinate + H2O2 [RHEA:25876]

Sub-pathway: nicotinate D-ribonucleotide from nicotinate
Step 1 of 1: nicotinate phosphoribosyltransferase (EC 6.3.4.21). Genes: pncB (H9L24_07000, A0A7H0HJ50)
  5-phospho-alpha-D-ribose 1-diphosphate + nicotinate + ATP + H2O = nicotinate beta-D-ribonucleotide + ADP + phosphate + diphosphate [RHEA:36163]

Sub-pathway: quinolinate from L-kynurenine
Step 2 of 3: kynureninase (EC 3.7.1.3). Genes: kynU (H9L24_21010, A0A7H0HFF1)
  L-kynurenine + H2O = anthranilate + L-alanine + H(+) [RHEA:16813]
  3-hydroxy-L-kynurenine + H2O = 3-hydroxyanthranilate + L-alanine + H(+) [RHEA:25143]

Sub-pathway: quinolinate from iminoaspartate
Step 1 of 1: quinolinate synthase (EC 2.5.1.72). Genes: nadA (H9L24_11020, A0A7H0HKX7)
  iminosuccinate + dihydroxyacetone phosphate = quinolinate + phosphate + 2 H2O + H(+) [RHEA:25888]

Sub-pathway: nicotinate D-ribonucleotide from quinolinate
Step 1 of 1: nicotinate-nucleotide diphosphorylase (carboxylating) (EC 2.4.2.19). Genes: H9L24_11025 (A0A7H0HKX8)
  nicotinate beta-D-ribonucleotide + CO2 + diphosphate = quinolinate + 5-phospho-alpha-D-ribose 1-diphosphate + 2 H(+) [RHEA:12733]
